L-proline biosynthesis in Helicobacter enhydrae

Class: Amino-acid biosynthesis. Proteins placed by automatic annotation (unreviewed entries).

Sub-pathway: L-proline from L-glutamate 5-semialdehyde
Step 1 of 1: pyrroline-5-carboxylate reductase (EC 1.5.1.2). Genes: proC (BBW65_03000, A0A1B1U554)
  L-proline + NADP(+) = (S)-1-pyrroline-5-carboxylate + NADPH + 2 H(+) [RHEA:14109]
  L-proline + NAD(+) = (S)-1-pyrroline-5-carboxylate + NADH + 2 H(+) [RHEA:14105]
